Organism: Donacobius atricapilla. Proteins placed by automatic annotation (unreviewed entries).

Sub-pathway: acetoacetyl-CoA from succinyl-CoA
Step 1 of 1: 3-oxoacid CoA-transferase (EC 2.8.3.5). Genes: Oxct1 (DONATR_R02625, A0A851JXR8)
  a 3-oxo acid + succinyl-CoA = a 3-oxoacyl-CoA + succinate [RHEA:24564]
  acetoacetate + succinyl-CoA = acetoacetyl-CoA + succinate [RHEA:25480]

Pathway: succinyl-CoA degradation (ketone metabolism) in Donacobius atricapilla.
